glycogen degradation II in Fucus serratus
Subsystem of 16bestgem Fucus serratus MALE, a genome-scale metabolic model of Fucus serratus. It holds 3 reactions and 13 genes.

- D-glucopyranose + ATP → D-glucopyranose 6-phosphate + ADP + H+ in the cytosol. ATP:D-glucose 6-phosphotransferase, encoded by (F_serratus_M_contig96_20910_1) or (F_serratus_M_contig387_12133_1) or (F_serratus_M_contig571_16091_1) or (F_serratus_M_contig726_18492_1) or (F_serratus_M_contig883_20212_1).
- α-D-glucopyranose 1-phosphate ⇌ D-glucopyranose 6-phosphate in the cytosol. phosphoglucomutase, encoded by (F_serratus_M_contig1685_4418_1) or (F_serratus_M_contig2817_9078_1) or (F_serratus_M_contig22_6839_1) or (F_serratus_M_contig43_13210_1) or (F_serratus_M_contig29_9368_1) or (F_serratus_M_contig371_11784_1).
- an α-limit dextrin → a debranched α-limit dextrin in the cytosol. RXN-19947, encoded by F_serratus_M_contig1578_3852_1 and F_serratus_M_contig2513_8038_1.